N-acetylmuramate degradation in Flagellimonas meridianipacifica

Class: Amino-sugar metabolism. Proteins placed by automatic annotation (unreviewed entries).

Member: N-acetylmuramic acid 6-phosphate etherase (EC 4.2.1.126). Genes: murQ (CLV81_2634, A0A2T0M9M4)
  N-acetyl-D-muramate 6-phosphate + H2O = N-acetyl-D-glucosamine 6-phosphate + (R)-lactate [RHEA:26410]
